# Fatty acid biosynthesis - Drosophila grimshawi
KEGG pathway dgr00061
Organism: Drosophila grimshawi (Eukaryotes > Animals > Insects > Diptera)
Derived from the reference map by orthology, which does not show that the pathway is active here.
Class: Metabolism > Lipid metabolism

Fatty acid biosynthesis, elongation (module M00083, complete in this genome):
(1) Acetyl-[acyl-carrier protein] + Malonyl-[acyl-carrier protein] => Acetoacetyl-[acp]. Acetyl-[acyl-carrier protein] + Malonyl-[acyl-carrier protein] <=> Acetoacetyl-[acp] + CO2 + Acyl-carrier protein (R04355, EC 2.3.1.179, 2.3.1.85). Catalysed by fatty acid synthase, animal type: FASN2 (6561996), FASN1 (6561997), 6570749, 6570831, 6571452, 6571616; 3-oxoacyl-[acyl-carrier-protein] synthase II: 6563045.
(2) Acetoacetyl-[acp] <=> (3R)-3-Hydroxybutanoyl-[acyl-carrier protein]. (3R)-3-Hydroxybutanoyl-[acyl-carrier protein] + NADP+ <=> Acetoacetyl-[acp] + NADPH + H+ (R04533, EC 2.3.1.85). Catalysed by fatty acid synthase, animal type: FASN2, FASN1, 6570749, 6570831, 6571452, 6571616.
(3) (3R)-3-Hydroxybutanoyl-[acyl-carrier protein] <=> But-2-enoyl-[acyl-carrier protein]. (3R)-3-Hydroxybutanoyl-[acyl-carrier protein] <=> But-2-enoyl-[acyl-carrier protein] + H2O (R04428, EC 2.3.1.85). Catalysed by fatty acid synthase, animal type: FASN2, FASN1, 6570749, 6570831, 6571452, 6571616.
(4) But-2-enoyl-[acyl-carrier protein] <=> Butyryl-[acp]. Butyryl-[acp] + NADP+ <=> But-2-enoyl-[acyl-carrier protein] + NADPH + H+ (R04430, EC 2.3.1.85, 1.3.1.-). Catalysed by fatty acid synthase, animal type: FASN2, FASN1, 6570749, 6570831, 6571452, 6571616; mitochondrial enoyl-[acyl-carrier protein] reductase / trans-2-enoyl-CoA reductase: 6560484.
(5) Butyryl-[acp] + Malonyl-[acyl-carrier protein] => 3-Oxohexanoyl-[acp]. Butyryl-[acp] + Malonyl-[acyl-carrier protein] <=> 3-Oxohexanoyl-[acp] + CO2 + Acyl-carrier protein (R04952, EC 2.3.1.179, 2.3.1.85). Catalysed by fatty acid synthase, animal type: FASN2, FASN1, 6570749, 6570831, 6571452, 6571616; 3-oxoacyl-[acyl-carrier-protein] synthase II: 6563045.
(6) 3-Oxohexanoyl-[acp] <=> (3R)-3-Hydroxyhexanoyl-[acyl-carrier protein]. (3R)-3-Hydroxyhexanoyl-[acyl-carrier protein] + NADP+ <=> 3-Oxohexanoyl-[acp] + NADPH + H+ (R04953, EC 2.3.1.85). Catalysed by fatty acid synthase, animal type: FASN2, FASN1, 6570749, 6570831, 6571452, 6571616.
(7) (3R)-3-Hydroxyhexanoyl-[acyl-carrier protein] <=> trans-Hex-2-enoyl-[acp]. (3R)-3-Hydroxyhexanoyl-[acyl-carrier protein] <=> trans-Hex-2-enoyl-[acp] + H2O (R04954, EC 2.3.1.85). Catalysed by fatty acid synthase, animal type: FASN2, FASN1, 6570749, 6570831, 6571452, 6571616.
(8) trans-Hex-2-enoyl-[acp] <=> Hexanoyl-[acp]. Hexanoyl-[acp] + NADP+ <=> trans-Hex-2-enoyl-[acp] + NADPH + H+ (R04956, EC 2.3.1.85, 1.3.1.-). Catalysed by fatty acid synthase, animal type: FASN2, FASN1, 6570749, 6570831, 6571452, 6571616; mitochondrial enoyl-[acyl-carrier protein] reductase / trans-2-enoyl-CoA reductase: 6560484.
(9) Hexanoyl-[acp] + Malonyl-[acyl-carrier protein] => 3-Oxooctanoyl-[acp]. Hexanoyl-[acp] + Malonyl-[acyl-carrier protein] <=> 3-Oxooctanoyl-[acp] + CO2 + Acyl-carrier protein (R04957, EC 2.3.1.179, 2.3.1.85). Catalysed by fatty acid synthase, animal type: FASN2, FASN1, 6570749, 6570831, 6571452, 6571616; 3-oxoacyl-[acyl-carrier-protein] synthase II: 6563045.
(10) 3-Oxooctanoyl-[acp] <=> (3R)-3-Hydroxyoctanoyl-[acyl-carrier protein]. (3R)-3-Hydroxyoctanoyl-[acyl-carrier protein] + NADP+ <=> 3-Oxooctanoyl-[acp] + NADPH + H+ (R04536, EC 2.3.1.85). Catalysed by fatty acid synthase, animal type: FASN2, FASN1, 6570749, 6570831, 6571452, 6571616.
(11) (3R)-3-Hydroxyoctanoyl-[acyl-carrier protein] <=> trans-Oct-2-enoyl-[acp]. (3R)-3-Hydroxyoctanoyl-[acyl-carrier protein] <=> trans-Oct-2-enoyl-[acp] + H2O (R04537, EC 2.3.1.85). Catalysed by fatty acid synthase, animal type: FASN2, FASN1, 6570749, 6570831, 6571452, 6571616.
(12) trans-Oct-2-enoyl-[acp] <=> Octanoyl-[acp]. Octanoyl-[acp] + NADP+ <=> trans-Oct-2-enoyl-[acp] + NADPH + H+ (R04959, EC 2.3.1.85, 1.3.1.-). Catalysed by fatty acid synthase, animal type: FASN2, FASN1, 6570749, 6570831, 6571452, 6571616; mitochondrial enoyl-[acyl-carrier protein] reductase / trans-2-enoyl-CoA reductase: 6560484.
(13) Octanoyl-[acp] + Malonyl-[acyl-carrier protein] => 3-Oxodecanoyl-[acp]. Octanoyl-[acp] + Malonyl-[acyl-carrier protein] <=> 3-Oxodecanoyl-[acp] + CO2 + Acyl-carrier protein (R04960, EC 2.3.1.179, 2.3.1.85). Catalysed by fatty acid synthase, animal type: FASN2, FASN1, 6570749, 6570831, 6571452, 6571616; 3-oxoacyl-[acyl-carrier-protein] synthase II: 6563045.
(14) 3-Oxodecanoyl-[acp] <=> (3R)-3-Hydroxydecanoyl-[acyl-carrier protein]. (3R)-3-Hydroxydecanoyl-[acyl-carrier protein] + NADP+ <=> 3-Oxodecanoyl-[acp] + NADPH (R04534, EC 2.3.1.85). Catalysed by fatty acid synthase, animal type: FASN2, FASN1, 6570749, 6570831, 6571452, 6571616.
(15) (3R)-3-Hydroxydecanoyl-[acyl-carrier protein] <=> trans-Dec-2-enoyl-[acp]. (3R)-3-Hydroxydecanoyl-[acyl-carrier protein] <=> trans-Dec-2-enoyl-[acp] + H2O (R04535, EC 2.3.1.85). Catalysed by fatty acid synthase, animal type: FASN2, FASN1, 6570749, 6570831, 6571452, 6571616.
(16) trans-Dec-2-enoyl-[acp] <=> Decanoyl-[acp]. Decanoyl-[acp] + NADP+ <=> trans-Dec-2-enoyl-[acp] + NADPH + H+ (R04962, EC 2.3.1.85, 1.3.1.-). Catalysed by fatty acid synthase, animal type: FASN2, FASN1, 6570749, 6570831, 6571452, 6571616; mitochondrial enoyl-[acyl-carrier protein] reductase / trans-2-enoyl-CoA reductase: 6560484.
(17) Decanoyl-[acp] + Malonyl-[acyl-carrier protein] => 3-Oxododecanoyl-[acp]. Decanoyl-[acp] + Malonyl-[acyl-carrier protein] <=> 3-Oxododecanoyl-[acp] + CO2 + Acyl-carrier protein (R04963, EC 2.3.1.179, 2.3.1.85). Catalysed by fatty acid synthase, animal type: FASN2, FASN1, 6570749, 6570831, 6571452, 6571616; 3-oxoacyl-[acyl-carrier-protein] synthase II: 6563045.
(18) 3-Oxododecanoyl-[acp] <=> (3R)-3-Hydroxydodecanoyl-[acyl-carrier protein]. (3R)-3-Hydroxydodecanoyl-[acyl-carrier protein] + NADP+ <=> 3-Oxododecanoyl-[acp] + NADPH + H+ (R04964, EC 2.3.1.85). Catalysed by fatty acid synthase, animal type: FASN2, FASN1, 6570749, 6570831, 6571452, 6571616.
(19) (3R)-3-Hydroxydodecanoyl-[acyl-carrier protein] <=> trans-Dodec-2-enoyl-[acp]. (3R)-3-Hydroxydodecanoyl-[acyl-carrier protein] <=> trans-Dodec-2-enoyl-[acp] + H2O (R04965, EC 2.3.1.85). Catalysed by fatty acid synthase, animal type: FASN2, FASN1, 6570749, 6570831, 6571452, 6571616.
(20) trans-Dodec-2-enoyl-[acp] <=> Dodecanoyl-[acyl-carrier protein]. Dodecanoyl-[acyl-carrier protein] + NADP+ <=> trans-Dodec-2-enoyl-[acp] + NADPH + H+ (R04725, EC 2.3.1.85, 1.3.1.-). Catalysed by fatty acid synthase, animal type: FASN2, FASN1, 6570749, 6570831, 6571452, 6571616; mitochondrial enoyl-[acyl-carrier protein] reductase / trans-2-enoyl-CoA reductase: 6560484.
(21) Dodecanoyl-[acyl-carrier protein] + Malonyl-[acyl-carrier protein] => 3-Oxotetradecanoyl-[acp]. Dodecanoyl-[acyl-carrier protein] + Malonyl-[acyl-carrier protein] <=> 3-Oxotetradecanoyl-[acp] + CO2 + Acyl-carrier protein (R04726, EC 2.3.1.179, 2.3.1.85). Catalysed by fatty acid synthase, animal type: FASN2, FASN1, 6570749, 6570831, 6571452, 6571616; 3-oxoacyl-[acyl-carrier-protein] synthase II: 6563045.
(22) 3-Oxotetradecanoyl-[acp] <=> (3R)-3-Hydroxytetradecanoyl-[acyl-carrier protein]. (3R)-3-Hydroxytetradecanoyl-[acyl-carrier protein] + NADP+ <=> 3-Oxotetradecanoyl-[acp] + NADPH + H+ (R04566, EC 2.3.1.85). Catalysed by fatty acid synthase, animal type: FASN2, FASN1, 6570749, 6570831, 6571452, 6571616.
(23) (3R)-3-Hydroxytetradecanoyl-[acyl-carrier protein] <=> trans-Tetradec-2-enoyl-[acp]. (3R)-3-Hydroxytetradecanoyl-[acyl-carrier protein] <=> trans-Tetradec-2-enoyl-[acp] + H2O (R04568, EC 2.3.1.85). Catalysed by fatty acid synthase, animal type: FASN2, FASN1, 6570749, 6570831, 6571452, 6571616.
(24) trans-Tetradec-2-enoyl-[acp] <=> Tetradecanoyl-[acp]. Tetradecanoyl-[acp] + NADP+ <=> trans-Tetradec-2-enoyl-[acp] + NADPH + H+ (R04967, EC 2.3.1.85, 1.3.1.-). Catalysed by fatty acid synthase, animal type: FASN2, FASN1, 6570749, 6570831, 6571452, 6571616; mitochondrial enoyl-[acyl-carrier protein] reductase / trans-2-enoyl-CoA reductase: 6560484.
(25) Tetradecanoyl-[acp] + Malonyl-[acyl-carrier protein] => 3-Oxohexadecanoyl-[acp]. Tetradecanoyl-[acp] + Malonyl-[acyl-carrier protein] <=> 3-Oxohexadecanoyl-[acp] + CO2 + Acyl-carrier protein (R04968, EC 2.3.1.179, 2.3.1.85). Catalysed by fatty acid synthase, animal type: FASN2, FASN1, 6570749, 6570831, 6571452, 6571616; 3-oxoacyl-[acyl-carrier-protein] synthase II: 6563045.
(26) 3-Oxohexadecanoyl-[acp] <=> (3R)-3-Hydroxypalmitoyl-[acyl-carrier protein]. (3R)-3-Hydroxypalmitoyl-[acyl-carrier protein] + NADP+ <=> 3-Oxohexadecanoyl-[acp] + NADPH + H+ (R04543, EC 2.3.1.85). Catalysed by fatty acid synthase, animal type: FASN2, FASN1, 6570749, 6570831, 6571452, 6571616.
(27) (3R)-3-Hydroxypalmitoyl-[acyl-carrier protein] <=> trans-Hexadec-2-enoyl-[acp]. (3R)-3-Hydroxypalmitoyl-[acyl-carrier protein] <=> trans-Hexadec-2-enoyl-[acp] + H2O (R04544, EC 2.3.1.85). Catalysed by fatty acid synthase, animal type: FASN2, FASN1, 6570749, 6570831, 6571452, 6571616.
(28) trans-Hexadec-2-enoyl-[acp] <=> Hexadecanoyl-[acp]. Hexadecanoyl-[acp] + NADP+ <=> trans-Hexadec-2-enoyl-[acp] + NADPH + H+ (R04970, EC 2.3.1.85, 1.3.1.-). Catalysed by fatty acid synthase, animal type: FASN2, FASN1, 6570749, 6570831, 6571452, 6571616; mitochondrial enoyl-[acyl-carrier protein] reductase / trans-2-enoyl-CoA reductase: 6560484.

Fatty acid biosynthesis, initiation (module M00082, complete in this genome):
(1) Acetyl-CoA <=> Malonyl-CoA. ATP + Acetyl-CoA + HCO3- <=> ADP + Orthophosphate + Malonyl-CoA (R00742, EC 6.4.1.2). Catalysed by acetyl-CoA carboxylase / biotin carboxylase 1: ACC (6559407).
(2) Malonyl-CoA => Malonyl-[acyl-carrier protein]. Malonyl-CoA + Acyl-carrier protein <=> CoA + Malonyl-[acyl-carrier protein] (R01626, EC 2.3.1.39, 2.3.1.85). Catalysed by [acyl-carrier-protein] S-malonyltransferase: beg (6558522); fatty acid synthase, animal type: FASN2, FASN1, 6570749, 6570831, 6571452, 6571616.
(3) From the substrate of step 1: Acetyl-CoA => Acetyl-[acyl-carrier protein]. Acetyl-CoA + Acyl-carrier protein <=> CoA + Acetyl-[acyl-carrier protein] (R01624, EC 2.3.1.85). Catalysed by fatty acid synthase, animal type: FASN2, FASN1, 6570749, 6570831, 6571452, 6571616.
(4) Acetyl-[acyl-carrier protein] + Malonyl-[acyl-carrier protein] => Acetoacetyl-[acp]. Reaction R04355 (FASN2, FASN1, 6570749, 6570831, 6571452, 6571616, 6563045), as in step 1 of module M00083.

Further reactions:
- Hexadecanoic acid => Palmitoyl-CoA. ATP + Hexadecanoic acid + CoA <=> AMP + Palmitoyl-CoA + Diphosphate (R01280, EC 6.2.1.3). Catalysed by long-chain-fatty-acid---CoA ligase: 6557811, Acsl (6560831); long-chain-fatty-acid---CoA ligase: 6561410, bgm (6562704).
- Acyl-[acyl-carrier protein] + Malonyl-[acyl-carrier protein] => 3-Oxoacyl-[acyl-carrier protein]. Acyl-[acyl-carrier protein] + Malonyl-[acyl-carrier protein] <=> 3-Oxoacyl-[acyl-carrier protein] + CO2 + Acyl-carrier protein (R02768, EC 2.3.1.179). Catalysed by 3-oxoacyl-[acyl-carrier-protein] synthase II: 6563045.
- trans-2,3-Dehydroacyl-[acyl-carrier protein] <=> Acyl-[acyl-carrier protein]. Acyl-[acyl-carrier protein] + NADP+ <=> trans-2,3-Dehydroacyl-[acyl-carrier protein] + NADPH + H+ (R01404, EC 1.3.1.-). Catalysed by fatty acid synthase, animal type: FASN2, FASN1, 6570749, 6570831, 6571452, 6571616; mitochondrial enoyl-[acyl-carrier protein] reductase / trans-2-enoyl-CoA reductase: 6560484.
- Hexadecanoyl-[acp] + Malonyl-[acyl-carrier protein] => 3-Oxostearoyl-[acp]. Hexadecanoyl-[acp] + Malonyl-[acyl-carrier protein] <=> 3-Oxostearoyl-[acp] + Acyl-carrier protein + CO2 (R07762, EC 2.3.1.179). Catalysed by 3-oxoacyl-[acyl-carrier-protein] synthase II: 6563045.
- Tetradecanoyl-[acp] => Tetradecanoic acid. Tetradecanoyl-[acp] + H2O <=> Acyl-carrier protein + Tetradecanoic acid (R08159, EC 3.1.2.14). Catalysed by fatty acid synthase, animal type: FASN2, FASN1, 6570749, 6570831, 6571452, 6571616.
- Hexadecanoyl-[acp] => Hexadecanoic acid. Hexadecanoyl-[acp] + H2O <=> Acyl-carrier protein + Hexadecanoic acid (R01706, EC 2.3.1.85). Catalysed by fatty acid synthase, animal type: FASN2, FASN1, 6570749, 6570831, 6571452, 6571616.
- Malonyl-CoA + Acetyl-CoA => Long-chain fatty acid. Acetyl-CoA + n Malonyl-CoA + 2n NADPH + 2n H+ <=> Long-chain fatty acid + n CO2 + 2n NADP+ + (n+1) CoA + n H2O (R05188, EC 2.3.1.85). Catalysed by fatty acid synthase, animal type: FASN2, FASN1, 6570749, 6570831, 6571452, 6571616.
- Long-chain fatty acid => Long-chain acyl-CoA. ATP + Long-chain fatty acid + CoA <=> AMP + Diphosphate + Long-chain acyl-CoA (R00390, EC 6.2.1.3). Catalysed by long-chain-fatty-acid---CoA ligase: 6557811, Acsl; long-chain-fatty-acid---CoA ligase: 6561410, bgm.
- Malonate => Malonyl-CoA. ATP + Malonate + CoA <=> AMP + Diphosphate + Malonyl-CoA (R12300, EC 6.2.1.76, 6.2.1.-). Catalysed by malonyl-CoA/methylmalonyl-CoA synthetase: Acsf3 (6565671).

Other genes on the map:
- ND-ACP (6557894): acyl carrier protein, mitochondrial isoform X1 [K03955]
- 6565118: estradiol 17-beta-dehydrogenase 8 [K13370; EC 1.1.1.62, 1.1.1.239]

Modules complete in this genome:
- beta-Oxidation, acyl-CoA synthesis (M00086)
- Fatty acid biosynthesis, initiation (M00082)
- Fatty acid biosynthesis, elongation (M00083)
